Histidine metabolism in Bacteroides caccae ERR2221107
Subsystem of AGORA2 Bacteroides caccae ERR2221107, a genome-scale metabolic model of Bacteroides caccae ERR2221107, version 2.01. It holds 11 reactions and 10 genes.

reaction | equation | compartment | EC | gene rule | PMID
ATPPRT: ATP phosphoribosyltransferase | ATP + 5-Phospho-alpha-D-ribose 1-diphosphate -> Diphosphate + 1-(5-Phosphoribosyl)-ATP | cytosol | 2.4.2.17 | ERR2221107.contigs.RAST.CDS.3271 | -
PRATPP: phosphoribosyl-ATP pyrophosphatase | H2O + 1-(5-Phosphoribosyl)-ATP -> H+ + Diphosphate + 1-(5-Phosphoribosyl)-AMP | cytosol | 3.6.1.31 | ERR2221107.contigs.RAST.CDS.466 and ERR2221107.contigs.RAST.CDS.466 | -
PRAMPC: phosphoribosyl-AMP cyclohydrolase | H2O + 1-(5-Phosphoribosyl)-AMP -> 1-(5-Phosphoribosyl)-5-[(5-phosphoribosylamino)methylideneamino]imidazole-4-carboxamide | cytosol | 3.5.4.19 | ERR2221107.contigs.RAST.CDS.466 and ERR2221107.contigs.RAST.CDS.466 | -
PRMICI: 1-(5-phosphoribosyl)-5-[(5-phosphoribosylamino)methylideneamino)imidazole-4-carboxamide isomerase | 1-(5-Phosphoribosyl)-5-[(5-phosphoribosylamino)methylideneamino]imidazole-4-carboxamide <-> 5-[(5-phospho-1-deoxyribulos-1-ylamino)methylideneamino]-1-(5-phosphoribosyl)imidazole-4-carboxamide | cytosol | 5.3.1.16 | ERR2221107.contigs.RAST.CDS.468 | -
IG3PS: Imidazole-glycerol-3-phosphate synthase | L-glutamine + 5-[(5-phospho-1-deoxyribulos-1-ylamino)methylideneamino]-1-(5-phosphoribosyl)imidazole-4-carboxamide -> 5-Amino-1-(5-Phospho-D-ribosyl)imidazole-4-carboxamide + D-erythro-1-(Imidazol-4-yl)glycerol 3-phosphate + L-glutamate + H+ | cytosol | 2.4.2.- | ERR2221107.contigs.RAST.CDS.467 and ERR2221107.contigs.RAST.CDS.469 | -
IGPDH: imidazoleglycerol-phosphate dehydratase | D-erythro-1-(Imidazol-4-yl)glycerol 3-phosphate -> H2O + 3-(Imidazol-4-yl)-2-oxopropyl phosphate | cytosol | 4.2.1.19 | ERR2221107.contigs.RAST.CDS.3268 | -
HSTPTr: Histidinol-phosphate aminotransferase (EC 2.6.1.9) | 2-Oxoglutarate + L-Histidinol phosphate <-> L-glutamate + 3-(Imidazol-4-yl)-2-oxopropyl phosphate | cytosol | 2.6.1.9 | ERR2221107.contigs.RAST.CDS.3269 and ERR2221107.contigs.RAST.CDS.2674 | -
HISTP: histidinol-phosphatase | H2O + L-Histidinol phosphate -> L-Histidinol + phosphate | cytosol | 3.1.3.15 | ERR2221107.contigs.RAST.CDS.3268 | -
HISTDOX: L-histidinol:NAD+ oxidoreductase | L-Histidinol + NAD+ <-> H+ + L-Histidinal + NADH | cytosol | - | ERR2221107.contigs.RAST.CDS.3270 | -
HISTLOX: L-histidinal:NAD+ oxidoreductase | H2O + L-Histidinal + NAD+ -> 2 H+ + L-histidine + NADH | cytosol | - | ERR2221107.contigs.RAST.CDS.3270 | -
HISD: Histidase | L-histidine -> Ammonium + Urocanate | cytosol | 4.3.1.3 | ERR2221107.contigs.RAST.CDS.1319 | -